Bacterial secretion system - Chlamydia psittaci 6BC
KEGG pathway chp03070
Organism: Chlamydia psittaci 6BC (Prokaryotes > Bacteria > Chlamydiota > Chlamydia)
Projected from a reference pathway through KEGG orthologs, so not all of it need apply to this organism.
Only part of this genome's gene assignments is listed here.
Class: Environmental Information Processing > Membrane transport

[Genes]
CPSIT_1003: putative general secretion pathway protein E [K02454; EC 7.4.2.8]
secA (CPSIT_0981): preprotein translocase SecA subunit [K03070; EC 7.4.2.8]
secE (CPSIT_0740): preprotein translocase subunit SecE [K03073]
secG (CPSIT_0341): preprotein translocase subunit SecG [K03075]
secY (CPSIT_0124): preprotein translocase subunit SecY [K03076]
ffh (CPSIT_0700): signal recognition particle protein [K03106; EC 3.6.5.4]
ftsY (CPSIT_0834): fused signal recognition particle receptor [K03110]
yajC (CPSIT_0931): preprotein translocase subunit YajC [K03210]
yidC (CPSIT_0511): YidC/Oxa1 family membrane protein insertase [K03217]
sctL (CPSIT_0993): type III secretion protein L [K03223]
CPSIT_0040: type III secretion system ATPase [K03224; EC 7.4.2.8]
sctR (CPSIT_0994): type III secretion protein R [K03226]
sctS (CPSIT_0995): type III secretion protein S [K03227]
sctW (CPSIT_0497): type III secretion protein W [K04058]
secD (CPSIT_0202): SecD/SecF fusion protein [K12257]
